Organism: Schrenkiella parvula
Source: MapMan bin assignment (PLAZA 5.0)

Genes assigned to this bin (1):
- Sp7g11950

MapMan bin: RNA processing > ribonuclease activities > RNA-dependent RNase P complex > component POP1
Identifier: 16.6.3.1
Parent bin: RNA processing > ribonuclease activities > RNA-dependent RNase P complex
